Fanconi anemia pathway - Egretta garzetta (little egret)
KEGG pathway egz03460
Organism: Egretta garzetta (little egret) (Eukaryotes > Animals > Birds > other Neoaves)
Genes are placed on KEGG's reference pathway by orthology. The organism may not use every step.
Only part of this genome's gene assignments is listed here.
Class: Genetic Information Processing > Replication and repair

Interactions and regulation (reference wiring, genes placed by orthology):
* Key: -> activation, -| inhibition, => induced expression, =| repressed expression, --- binding, -+- dissociation, ..> indirect effect, -/- lost interaction, ... state change.
* The complex of ATRIP + ATR phosphorylates FANCM, FANCA, 104133884 [FANCG] and FANCI
* FANCM --- FAAP24; 104133130 [APITD1]
* FAAP24 --- TELO2
* TELO2 -> ATR
* ATR phosphorylates BRCA1
* the complex of USP1 + WDR48 -| FANCL
* The complex of FANCM + 104133884 [FANCG] + FANCL + FAAP100 + FANCA + FANCB + UBE2T + 104133130 [APITD1] + FANCC + FAAP24 + HES1/104133390 [HES1] + FANCE ubiquitinates FANCI and FANCD2
* FANCD2 -> BRCA2; FAN1
* BRCA2 -> RAD51
* FAN1 -> the complex of MLH1 + PMS2
* the complex of BLM + RMI1 + TOP3B/TOP3A --- FANCM; RPA1/RPA2
* BRIP1 --- the complex of 104134546 [PALB2] + BRCA2
* BRIP1 -> the complex of MLH1 + PMS2
* the complex of 104134546 [PALB2] + BRCA2 -> RAD51C

Genes:
* REV3L (104131951): LOW QUALITY PROTEIN: DNA polymerase zeta catalytic subunit [K02350; EC 2.7.7.7]
* TOP3B (104128950): DNA topoisomerase 3-beta-1 [K03165; EC 5.6.2.1]
* TOP3A (104135758): DNA topoisomerase 3-alpha [K03165; EC 5.6.2.1]
* POLH (104124104): DNA polymerase eta [K03509; EC 2.7.7.7]
* POLI (104125021): DNA polymerase iota [K03510; EC 2.7.7.7]
* POLK (104124862): DNA polymerase kappa [K03511; EC 2.7.7.7]
* REV1 (104126378): DNA repair protein REV1 [K03515; EC 2.7.7.-]
* RAD51 (104130072): DNA repair protein RAD51 homolog 1 [K04482]
* HES1 (104127092): transcription factor HES-1 [K06054]
* 104133390: transcription factor HES-1-like [K06054]
* ATR (104127113): LOW QUALITY PROTEIN: serine/threonine-protein kinase ATR [K06640; EC 2.7.11.1]
* RPA1 (104131935): replication protein A 70 kDa DNA-binding subunit [K07466]
* MLH1 (104128243): DNA mismatch repair protein Mlh1 isoform X1 [K08734]
* BRCA2 (104131391): LOW QUALITY PROTEIN: breast cancer type 2 susceptibility protein [K08775]
* SLX4 (104121975): LOW QUALITY PROTEIN: structure-specific endonuclease subunit SLX4 [K10484]
* BRCA1 (104134710): breast cancer type 1 susceptibility protein [K10605; EC 2.3.2.27]
* FANCL (104128692): E3 ubiquitin-protein ligase FANCL [K10606; EC 2.3.2.27]
* RPA2 (104132574): replication protein A 32 kDa subunit [K10739]
* ERCC4 (104126979): DNA repair endonuclease XPF [K10848; EC 3.1.-.-]
* PMS2 (104135815): mismatch repair endonuclease PMS2 [K10858]
* RAD51C (104121842): DNA repair protein RAD51 homolog 3 isoform X2 [K10870]
* EME1 (104125343): crossover junction endonuclease EME1 [K10882; EC 3.1.22.-]
* EME2 (104127387): probable crossover junction endonuclease EME2 [K10883]
* FANCA (104122433): Fanconi anemia group A protein [K10888]
* FANCB (104126469): Fanconi anemia group B protein [K10889]
* FANCC (104125908): Fanconi anemia group C protein [K10890]
* FANCD2 (104126656): Fanconi anemia group D2 protein [K10891]
* FANCE (104125758): Fanconi anemia group E protein [K10892]
* 104133884: uncharacterized protein LOC104133884 [K10894]
* FANCI (104123610): Fanconi anemia group I protein [K10895]
* FANCM (104131708): Fanconi anemia group M protein [K10896]
* 104134546: partner and localizer of BRCA2 [K10897]
* FAAP24 (104125593): Fanconi anemia core complex-associated protein 24 [K10898]
* BLM (104122473): Bloom syndrome protein [K10901; EC 5.6.2.4]
* ATRIP (104124340): ATR-interacting protein [K10905]
* RMI1 (104135553): recQ-mediated genome instability protein 1 [K10990]
* FAAP100 (104124985): LOW QUALITY PROTEIN: Fanconi anemia core complex-associated protein 100 [K10993]
* TELO2 (104135931): telomere length regulation protein TEL2 homolog [K11137]
* 104133130: centromere protein S [K11511]
* USP1 (104123936): ubiquitin carboxyl-terminal hydrolase 1 [K11832; EC 3.4.19.12]
* UBE2T (104122009): ubiquitin-conjugating enzyme E2 T [K13960; EC 2.3.2.23]
* WDR48 (104130991): WD repeat-containing protein 48 isoform X1 [K15361]
* BRIP1 (104121836): Fanconi anemia group J protein [K15362; EC 5.6.2.3]
* FAN1 (104130875): fanconi-associated nuclease 1 [K15363; EC 3.1.21.-, 3.1.4.1]
* POLN (104130199): DNA polymerase nu [K16618; EC 2.7.7.7]
